Protoporphyrin-IX biosynthesis in Kutzneria buriramensis

Class: Porphyrin-containing compound metabolism. Proteins placed by automatic annotation (unreviewed entries).

Sub-pathway: 5-aminolevulinate from L-glutamyl-tRNA(Glu)
Step 1 of 2: glutamyl-tRNA reductase (EC 1.2.1.70). Genes: hemA (BCF44_101366, A0A3E0I9V6)
  (S)-4-amino-5-oxopentanoate + tRNA(Glu) + NADP(+) = L-glutamyl-tRNA(Glu) + NADPH + H(+) [RHEA:12344]
Step 2 of 2: glutamate-1-semialdehyde 2,1-aminomutase (EC 5.4.3.8). Genes: hemL (BCF44_101384, A0A3E0I9E5)
  (S)-4-amino-5-oxopentanoate = 5-aminolevulinate [RHEA:14265]

Sub-pathway: coproporphyrinogen-III from 5-aminolevulinate
Step 1 of 4: porphobilinogen synthase (EC 4.2.1.24). Genes: BCF44_101369 (A0A3E0I9N4)
  2 5-aminolevulinate = porphobilinogen + 2 H2O + H(+) [RHEA:24064]
Step 4 of 4: uroporphyrinogen decarboxylase (EC 4.1.1.37). Genes: hemE (BCF44_103270, A0A3E0HZL6)
  uroporphyrinogen III + 4 H(+) = coproporphyrinogen III + 4 CO2 [RHEA:19865]
